Organism: Mycolicibacterium flavescens. Proteins placed by automatic annotation (unreviewed entries).

Sub-pathway: 5-oxo-4,5-dihydro-2-furylacetate from catechol
Step 3 of 3: muconolactone Delta-isomerase (EC 5.3.3.4). Genes: BHQ18_00550 (A0A1E3RQZ0)
  (S)-muconolactone = (4,5-dihydro-5-oxofuran-2-yl)-acetate [RHEA:12348]

Pathway: beta-ketoadipate pathway (aromatic compound metabolism) in Mycolicibacterium flavescens.
